# Neuroactive ligand-receptor interaction - Venturia canescens
KEGG pathway vcan04080
Organism: Venturia canescens (Eukaryotes > Animals > Insects > Hymenoptera)
Genes are placed on KEGG's reference pathway by orthology. The organism may not use every step.
Class: Environmental Information Processing > Signaling molecules and interaction

## Interactions and regulation (reference wiring, genes placed by orthology)
- Acetylcholine activates mAChR-A/mAChR-B/mAChR-C.
- Dopamine activates Dop1/Dop2R/Dop1R2.
- 122410183 [AVP] activates 122409807 [AVPR1A].
- Calcitonin activates Dh31-R.
- N-Acetylaspartylglutamate activates Nmdar1/Nmdar2.
- 4-Aminobutanoate activates Grd group (Grd, Lcch3, Rdl, 122406846 [GABRA]).
- Serotonin activates 122408107 [HTR1] group (122408107 [HTR1], 5-HT1, 122410710 [HTR1], 5-HT2B, 5-HT2A, 5-HT7).
- L-Glutamate activates GluRIB/Nmdar1/Nmdar2.
- L-Aspartate activates GluRIB/Nmdar1/Nmdar2.
- L-Cysteate activates GluRIB/Nmdar1/Nmdar2.
- L-Homocysteic acid activates GluRIB/Nmdar1/Nmdar2.
- Bombesin activates 122413123 [BRS3]/122413124 [BRS3].
- Porphyrin activates Tspo.
- L-Glutamate/L-Aspartate/L-Cysteate activates mGluR/122405757 [GRM1]/122412911 [GRM7].
- Adenosine activates 122414514 [ADORA2A].
- Progesterone activates MSBP.
- Progesterone activates MSBP.

## Genes
- mAChR-A (122411307): muscarinic acetylcholine receptor DM1 [K04131]
- mAChR-B (122411552): muscarinic acetylcholine receptor gar-2 [K04131]
- mAChR-C (122413737): 5-hydroxytryptamine receptor 1B [K04134]
- Dop1 (122411117): dopamine receptor 1-like isoform X1 [K04144]
- Dop2R (122418065): dopamine D2-like receptor isoform X1 [K04145]
- Dop1R2 (122406126): dopamine receptor 2 [K04148]
- 122408107: 5-hydroxytryptamine receptor-like isoform X1 [K04153]
- 5-HT1 (122408108): 5-hydroxytryptamine receptor 2B-like isoform X1 [K04153]
- 122410710: D(5)-like dopamine receptor isoform X1 [K04153]
- 5-HT2B (122415885): alpha-2A adrenergic receptor [K04157]
- 5-HT2A (122418430): D(2) dopamine receptor isoform X1 [K04157]
- 5-HT7 (122409290): 5-hydroxytryptamine receptor 1 [K04163]
- 122413123: neuropeptide CCHamide-1 receptor-like isoform X1 [K04170]
- 122413124: neuropeptide CCHamide-1 receptor-like [K04170]
- 122405843: cholecystokinin receptor type A-like [K04194]
- 122407153: pyrokinin-1 receptor-like [K05052]
- 122408632: pyrokinin-1 receptor-like [K05052]
- 122415592: neuropeptides capa receptor-like [K05052]
- 122415615: neuropeptides capa receptor-like [K05052]
- 122412525: neuropeptide SIFamide receptor [K08375]
- 122415274: free fatty acid receptor 4-like [K08375]
- CCAP-R (122411717): cardioacceleratory peptide receptor isoform X1 [K08376]
- 122417326: probable G-protein coupled receptor B0563.6 [K04211]
- 122413931: QRFP-like peptide receptor [K08378]
- 122406037: orexin receptor type 2-like [K04239]
- 122409532: tachykinin-like peptides receptor 86C isoform X1 [K04224]
- 122419088: tachykinin-like peptides receptor 99D isoform X1 [K04224]
- 122410183: neurophysin 1-like [K05242]
- 122409807: vasopressin V2 receptor-like isoform X1 [K04226]
- 122406442: trypsin-7-like [K01312; EC 3.4.21.4]
- 122406490: trypsin-2-like [K01312; EC 3.4.21.4]
- 122412054: trypsin beta-like [K01312; EC 3.4.21.4]
- 122412107: chymotrypsin-1-like [K01312; EC 3.4.21.4]
- 122416434: trypsin-5-like [K01312; EC 3.4.21.4]
- 122416441: trypsin-1-like [K01312; EC 3.4.21.4]
- 122417919: trypsin-4-like [K01312; EC 3.4.21.4]
- 122419326: trypsin-like [K01312; EC 3.4.21.4]
- 122417802: prolactin-releasing peptide receptor-like isoform X1 [K04314]
- 122414514: adenosine receptor A2b-like [K04266]
- Dh31-R (122406913): calcitonin gene-related peptide type 1 receptor isoform X1 [K04577]
- Dh44-R1 (122414560): diuretic hormone receptor-like isoform X1 [K04578]
- 122419168: vasoactive intestinal polypeptide receptor 2-like isoform X1 [K04585]
- 122417897: vasoactive intestinal polypeptide receptor 1-like isoform X1 [K04586]
- 122405757: metabotropic glutamate receptor 1-like [K04603]
- mGluR (122415531): metabotropic glutamate receptor [K04606]
- 122412911: metabotropic glutamate receptor 7-like [K04609]
- GABA-B-R2 (122407664): gamma-aminobutyric acid type
- GABA-B-R1 (122411515): gamma-aminobutyric acid type
- Nmdar1 (122406975): glutamate [NMDA] receptor subunit 1 isoform X1 [K05208]
- Nmdar2 (122419493): glutamate receptor ionotropic, NMDA 2B isoform X1 [K05210]
- Grd (122405773): gamma-aminobutyric acid receptor alpha-like isoform X1 [K05175]
- 122406846: gamma-aminobutyric acid receptor alpha-like isoform X1 [K05175]
- Lcch3 (122406848): gamma-aminobutyric acid receptor subunit beta-like isoform X1 [K05181]
- Rdl (122417541): gamma-aminobutyric acid receptor subunit beta isoform X1 [K05181]
- 122413332: ly6/PLAUR domain-containing protein 6-like [K25368]
- GluRIB (122417591): glutamate receptor 1 isoform X1 [K05199]
- Tspo (122415240): tryptophan-rich sensory protein [K05770]
- MSBP (122419340): membrane-associated progesterone receptor component 1 [K17278]
- 122409022: orexin receptor type 2
- AkhR (122411797): gonadotropin-releasing hormone II receptor-like isoform X1 [K28251]
- 122412167: gonadotropin-releasing hormone II receptor-like isoform X1 [K28251]
- CrzR (122412280): gonadotropin-releasing hormone receptor [K28250]
